# Coenzyme metabolism > coenzyme A biosynthesis > dephospho-coenzyme A kinase

Organism: Carica papaya
Source: MapMan bin assignment (PLAZA 5.0)

Genes assigned to this bin (1):
- Cpa.g.sc11.50

Identifier: 7.4.6
Parent bin: Coenzyme metabolism > coenzyme A biosynthesis
